AGORA2 Bacteroides dorei CL02T00C15: Arginine and proline metabolism
Organism: Bacteroides dorei CL02T00C15
32 reactions and 45 genes.

- 1-Pyrroline-4-hydroxy-2-carboxylate + H2O + H+ <-> 2,5-Dioxopentanoate + Ammonium in the cytosol. 1-Pyrroline-4-hydroxy-2-carboxylate aminohydrolase (decyclizing) (EC 3.5.4.22), encoded by HMPREF1063_RS10065. MetaNetX MNXR93752.
- 5-Aminopentanoate + Lipoate <-> dihydrolipoate + H+ + D-proline in the cytosol. 5-Aminopentanoate:lipoate oxidoreductase (cyclizing) (EC 1.4.1.12, 1.21.4.1), encoded by GKD17_RS02020 [WP_007831351.1]. MetaNetX MNXR7652.
- 5-Deoxyadenosine + H2O -> 5-deoxyribose + Adenine in the cytosol. 5-deoxyadenosine nuclosidase, no gene assigned.
- N(2)-acetyl-L-ornithine + Carbamoyl phosphate -> N-Acetyl-L-citrulline + phosphate in the cytosol. N-acetylornithine carbamoyltransferase (EC 2.1.3.9), encoded by GKD17_RS11160 [WP_007835526.1] or GKD17_RS18055 [WP_007830962.1] or HMPREF1063_RS21510 or WP_007846888.1 or GKD17_RS04980 [WP_007837185.1] or WP_007849019.1. MetaNetX MNXR8742.
- N(2)-acetyl-L-ornithine + 2-Oxoglutarate <-> 2-acetamido-5-oxopentanoate + L-glutamate in the cytosol. acetylornithine transaminase (EC 2.6.1.11), encoded by 997875.3.3655_7.peg. MetaNetX MNXR30610.
- 2-Oxoglutarate + Ornithine <-> 5-amino-2-oxopentanoic acid + L-glutamate in the cytosol. 2,5-Diaminopentanoate:2-oxoglutarate aminotransferase, encoded by WP_007844931.1.
- ATP + L-glutamate -> ADP + L-Glutamate 5-phosphate in the cytosol. glutamate 5-kinase (EC 2.7.2.11), encoded by 997875.3.3629.peg. MetaNetX MNXR32778.
- L-Glutamate 5-phosphate + H+ + NADPH <-> L-Glutamate 5-semialdehyde + NADP+ + phosphate in the cytosol. Glutamate-5-semialdehyde dehydrogenase, reversible (EC 1.2.1.41), encoded by 997875.3.3628.peg. MetaNetX MNXR2454.
- N(2)-acetyl-L-ornithine + L-glutamate <-> N-acetyl-L-glutamate(2-) + Ornithine in the cytosol. ornithine transacetylase (EC 2.3.1.35), encoded by 997875.3.2523_17.peg. MetaNetX MNXR32051.
- N-acetyl-L-glutamate(2-) + ATP -> N-acetyl-L-gamma-glutamyl phosphate(3-) + ADP in the cytosol. acetylglutamate kinase (EC 2.7.2.8), encoded by (HMPREF1063_RS12655 or argB [WP_007834611.1]) or (HMPREF1063_RS12655 or argB [WP_007834611.1]). MetaNetX MNXR382.
- 4-Aminobutanoate + L-arginine <-> 4-Guanidinobutanoate + Ornithine in the cytosol. L-Arginine:glycine amidinotransferase, encoded by HMPREF1063_RS06910.
- 2-Oxoglutarate + Ornithine -> L-Glutamate 5-semialdehyde + L-glutamate in the cytosol. ornithine transaminase (EC 2.6.1.13), encoded by HMPREF1063_RS21070. MetaNetX MNXR32050.
- 4-Guanidinobutanamide + H2O -> 4-Guanidinobutanoate + Ammonium in the cytosol. amidase (EC 3.5.1.4), encoded by HMPREF1063_RS21330 or HMPREF1063_RS07575. MetaNetX MNXR81677.
- H2O + 2-Phenylacetamide -> Ammonium + phenylacetate in the cytosol. amidase (EC 3.5.1.4), encoded by HMPREF1063_RS07575 or HMPREF1063_RS21330. MetaNetX MNXR81678.
- Acetamide + H2O -> Acetate + Ammonium in the cytosol. amidase (EC 3.5.1.4), encoded by HMPREF1063_RS21330 or HMPREF1063_RS07575. MetaNetX MNXR81680.
- Acrylamide + H2O -> acrylate + Ammonium in the cytosol. amidase (EC 3.5.1.4), encoded by HMPREF1063_RS07575 or HMPREF1063_RS21330. MetaNetX MNXR81681.
- L-arginine + H+ -> agmatinium(2+) + CO2 in the cytosol. arginine decarboxylase (EC 4.1.1.19), encoded by HMPREF1063_RS12650 or speA [WP_005838815.1] or GKD17_RS17870 [WP_007831068.1]. MetaNetX MNXR778.
- agmatinium(2+) + H2O -> N-Carbamoylputrescine + Ammonium in the cytosol. Agmantine deiminase (EC 3.5.3.12), encoded by WP_032943097.1 or HMPREF1063_RS07570. MetaNetX MNXR81576.
- creatinine + H2O + H+ <-> N-Methylhydantoin + Ammonium in the cytosol. Creatinine iminohydrolase, encoded by HMPREF1063_RS18515.
- 2-Oxoglutarate + erythro-4-hydroxy-L-glutamate(1-) -> 4-hydroxy-2-oxoglutarate(2-) + L-glutamate in the cytosol. L-Erythro-4-Hydroxyglutamate:2-Oxoglutarate Aminotransferase (EC 2.6.1.1), encoded by GKD17_RS16905 [WP_007846017.1] or HMPREF1063_RS16205 or HMPREF1063_RS21345 or GKD17_RS14435 [WP_007832590.1] or HMPREF1063_RS18520 or HMPREF1063_RS20035. MetaNetX MNXR33771.
- 4-hydroxy-2-oxoglutarate(2-) <-> glyoxylate + Pyruvate in the cytosol. 2-dehydro-3-deoxy-phosphogluconate aldolase (EC 4.1.2.14), encoded by (HMPREF1063_RS05150 and HMPREF1063_RS05150) or HMPREF1063_RS05150. MetaNetX MNXR1487.
- gamma-glutamyl-gamma-butyraldehyde + H2O + NADP+ <-> gamma-glutamyl-gamma aminobutyric acid + 2 H+ + NADPH in the cytosol. gamma-glutamyl-gamma aminobutyric acid dehydrogenase (EC 1.2.1.-), encoded by WP_007845942.1 or HMPREF1063_RS18860. MetaNetX MNXR2598.
- gamma-glutamyl-gamma-butyraldehyde + H2O + NAD+ <-> gamma-glutamyl-gamma aminobutyric acid + 2 H+ + NADH in the cytosol. Gamma-glutamyl-gamma aminobutyric acid dehydrogenase, NAD (EC 1.2.1.-), encoded by HMPREF1063_RS18860 or WP_007845942.1. MetaNetX MNXR85589.
- ATP + Reduced glutathione + Spermidine -> ADP + Glutathionylspermidine + H+ + phosphate in the cytosol. Glutathionylspermidine synthetase (EC 6.3.1.8), encoded by GKD17_RS12625 [WP_007835023.1]. MetaNetX MNXR2823.
- S-Adenosyl-L-methionine + [Myeline basic protein] L-arginine <-> S-Adenosyl-L-homocysteine + H+ + [Myeline basic protein] N(omega)-methyl-L-arginine in the cytosol. S-Adenosyl-L-methionine:[myelin-basic-protein]-arginine N-omega methyltransferase, encoded by WP_007844869.1_B or WP_007845219.1 or WP_007844869.1_A.
- 5-Methylthioadenosine + H2O -> 5-Methylthio-D-ribose + Adenine in the cytosol. methylthioadenosine nucleosidase (EC 3.2.2.16), encoded by HMPREF1063_RS10220 and (WP_007848180.1 or HMPREF1063_RS10220). MetaNetX MNXR3638.
- NADP+ + L-proline <-> 1-Pyrroline-5-carboxylate + 2 H+ + NADPH in the cytosol. L-ProlineNADP+ 5-oxidoreductase (EC 1.5.1.2), encoded by HMPREF1063_RS08200 or proC [WP_007832942.1]. MetaNetX MNXR7299.
- NAD+ + L-proline -> 1-Pyrroline-5-carboxylate + 2 H+ + NADH in the cytosol. L-ProlineNAD+ 5-Oxidoreductase (EC 1.5.1.2, 1.5.99.8), encoded by HMPREF1063_RS08200 or proC [WP_007832942.1]. Rhea 14108; KEGG R01248; MetaNetX MNXR102303.
- FAD + L-proline -> 1-Pyrroline-5-carboxylate + FADH2 + H+ in the cytosol. Proline Dehydrogenase (EC 1.5.-.-, 1.5.99.8), encoded by HMPREF1063_RS03660. KEGG R10507; MetaNetX MNXR103187.
- trans-4-hydroxy-L-proline + FAD <-> L-1-Pyrroline-3-hydroxy-5-carboxylate + FADH2 + H+ in the cytosol. Proline dehydrogenase (trans-4-Hydroxy-L-proline) (EC 1.5.99.8), encoded by HMPREF1063_RS03660. MetaNetX MNXR85051.
- Putrescine + Spermidine <-> trimethylenediaminium + Homospermidine in the cytosol. Spermidine:putrescine 4-aminobutyltransferase, encoded by GKD17_RS08015 [WP_007843825.1] or WP_007848319.1.
- H2O + 2 H+ + Urea -> CO2 + 2 Ammonium in the cytosol. urease (EC 3.5.1.5), encoded by HMPREF1063_RS07575. MetaNetX MNXR84402.

Genes: HMPREF1063_RS10065, GKD17_RS02020, HMPREF1063_RS12655, argB, GKD17_RS11160, GKD17_RS18055, HMPREF1063_RS21510, WP_007846888.1, GKD17_RS04980, WP_007849019.1, 997875.3.3655_7.peg, WP_032943097.1, HMPREF1063_RS07570, HMPREF1063_RS21330, HMPREF1063_RS07575, HMPREF1063_RS06910, HMPREF1063_RS12650, speA, GKD17_RS17870, HMPREF1063_RS18515, WP_007844931.1, HMPREF1063_RS05150, GKD17_RS16905, HMPREF1063_RS16205, HMPREF1063_RS21345, GKD17_RS14435, HMPREF1063_RS18520, HMPREF1063_RS20035, 997875.3.3628.peg, WP_007845942.1, HMPREF1063_RS18860, 997875.3.3629.peg, GKD17_RS12625, WP_007844869.1_B, WP_007845219.1, WP_007844869.1_A, HMPREF1063_RS10220, WP_007848180.1, HMPREF1063_RS21070, 997875.3.2523_17.peg, HMPREF1063_RS08200, proC, HMPREF1063_RS03660, GKD17_RS08015, WP_007848319.1